GDP-L-fucose biosynthesis via de novo pathway in Maribacter litoralis

Class: Nucleotide-sugar biosynthesis. Proteins placed by automatic annotation (unreviewed entries).

Sub-pathway: GDP-L-fucose from GDP-alpha-D-mannose
Step 2 of 2: GDP-L-fucose synthase (EC 1.1.1.271). Genes: fcl (MARI151_30245, A0A653SJA2)
  GDP-beta-L-fucose + NADP(+) = GDP-4-dehydro-alpha-D-rhamnose + NADPH + H(+) [RHEA:18885]
